Betaine biosynthesis via choline pathway in Gluconacetobacter takamatsuzukensis

Class: Amine and polyamine biosynthesis. Proteins placed by automatic annotation (unreviewed entries).

Sub-pathway: betaine aldehyde from choline (cytochrome c reductase route)
Step 1 of 1: choline dehydrogenase (EC 1.1.99.1). Genes: betA (HLH27_01245, A0A7W4KB47)
  choline + A = betaine aldehyde + AH2 [RHEA:17433]

Sub-pathway: betaine from betaine aldehyde
Step 1 of 1: betaine-aldehyde dehydrogenase (EC 1.2.1.8). Genes: betB (HLH27_01250, A0A7W4KB24)
  betaine aldehyde + NAD(+) + H2O = glycine betaine + NADH + 2 H(+) [RHEA:15305]
  betaine aldehyde + NADP(+) + H2O = glycine betaine + NADPH + 2 H(+) [RHEA:30067]
